Organism: Fragaria vesca
Source: MapMan bin assignment (PLAZA 5.0)

Component PFD1 (1):
FvH4_4g05950

Component PFD2 (1):
FvH4_4g15650

Component PFD3 (1):
FvH4_4g20250

Component PFD4 (1):
FvH4_6g02700

Component PFD5 (1):
FvH4_4g37090

Component PFD6 (1):
FvH4_3g05660

MapMan bin: Cytoskeleton organisation > actin and tubulin folding > Prefoldin co-chaperone complex
Identifier: 20.3.2
Parent bin: Cytoskeleton organisation > actin and tubulin folding
Child terms with annotated genes: Cytoskeleton organisation > actin and tubulin folding > Prefoldin co-chaperone complex > component PFD1 (1); Cytoskeleton organisation > actin and tubulin folding > Prefoldin co-chaperone complex > component PFD2 (1); Cytoskeleton organisation > actin and tubulin folding > Prefoldin co-chaperone complex > component PFD3 (1); Cytoskeleton organisation > actin and tubulin folding > Prefoldin co-chaperone complex > component PFD4 (1); Cytoskeleton organisation > actin and tubulin folding > Prefoldin co-chaperone complex > component PFD5 (1); Cytoskeleton organisation > actin and tubulin folding > Prefoldin co-chaperone complex > component PFD6 (1)
